Aminobenzoate degradation - Fictibacillus phosphorivorans
KEGG pathway fpn00627
Organism: Fictibacillus phosphorivorans (Prokaryotes > Bacteria > Bacilli > Fictibacillus)
Projected from a reference pathway through KEGG orthologs, so not all of it need apply to this organism.
Class: Metabolism > Xenobiotics biodegradation and metabolism

Reactions
* Phenol => 4-Hydroxybenzoate. 4-Hydroxybenzoate <=> Phenol + CO2 (R01238, EC 4.1.1.61). Catalysed by flavin prenyltransferase: ABE65_013110; 4-hydroxybenzoate decarboxylase subunit C: ABE65_007505.
* Crotonoyl-CoA => (S)-3-Hydroxybutanoyl-CoA. (S)-3-Hydroxybutanoyl-CoA <=> Crotonoyl-CoA + H2O (R03026, EC 4.2.1.17). Catalysed by enoyl-CoA hydratase: ABE65_003795.
* Benzamide => Benzoate. Benzamide + H2O <=> Benzoate + Ammonia (R05590, EC 3.5.1.4). Catalysed by amidase: ABE65_009545, ABE65_010165.
* 3-Hydroxy-5-oxohexanoate => 3-Hydroxy-5-oxohexanoyl-CoA. 3-Hydroxy-5-oxohexanoate + Acetyl-CoA <=> 3-Hydroxy-5-oxohexanoyl-CoA + Acetate (R07832, EC 2.8.3.8). Catalysed by acetate CoA/acetoacetate CoA-transferase alpha subunit: ABE65_009395; acetate CoA/acetoacetate CoA-transferase beta subunit: ABE65_009400.
